Thermus thermophilus N-1

Carbohydrate-active enzymes of this genome, by CAZy family (locus or protein name [GenBank protein]).
Taxonomy ID: 274
Lineage: cellular organisms; Bacteria; Thermotogati; Deinococcota; Deinococci; Thermales; Thermaceae; Thermus
Glycoside Hydrolases (GH) in 14 proteins; GlycosylTransferases (GT) in 23 proteins; Carbohydrate Esterases (CE) in 2 proteins; Carbohydrate-Binding Modules (CBM) in 2 proteins

GH1 (1): K7H19_10965 [QZY59575.1]
GH2 (1): K7H19_10700 [QZY59525.1]
GH13 (4): K7H19_02470 (TreS) [QZY58984.1]; K7H19_07895 [QZY58144.1]; K7H19_02490 [QZY58986.1]; K7H19_08315 [QZY58225.1]
GH23 (1): K7H19_07430 [QZY58059.1]
GH31 (1): K7H19_10705 [QZY59526.1]
GH36 (1): K7H19_11105 [QZY59600.1]
GH57 (2): K7H19_09650 [QZY58467.1]; K7H19_00835 [QZY58683.1]
GH63 (1): K7H19_04945 [QZY59474.1]
GH77 (1): K7H19_06375 (MalQ) [QZY57862.1]
GH130 (1): K7H19_02660 [QZY59017.1]
GT2 (6): K7H19_03840 [QZY59236.1]; K7H19_11730 [QZY59771.1]; K7H19_04530 [QZY59368.1]; K7H19_04395 [QZY59345.1]; K7H19_11060 [QZY59592.1]; K7H19_04545 [QZY59371.1]
GT4 (9): K7H19_08860 [QZY58323.1]; K7H19_03355 [QZY59147.1]; K7H19_08870 [QZY58325.1]; K7H19_03340 [QZY59144.1]; K7H19_03350 (fragment) [QZY59146.1]; K7H19_05620 (BshA) [QZY57721.1]; K7H19_03360 [QZY59148.1]; K7H19_04555 [QZY59373.1]; K7H19_04535 [QZY59369.1]
GT5 (1): K7H19_00110 [QZY58551.1]
GT26 (1): K7H19_02195 [QZY58931.1]
GT28 (1): K7H19_05495 (MurG) [QZY57697.1]
GT35 (1): K7H19_05925 (GlgP) [QZY57780.1]
GT51 (1): K7H19_05980 [QZY59482.1]
GT55 (1): K7H19_04825 (MpgS) [QZY59423.1]
GT119 (2): K7H19_06275 (RodA) [QZY57843.1]; K7H19_05490 [QZY57696.1]
CE4 (1): K7H19_04520 [QZY59366.1]
CE14 (1): K7H19_06075 (Bshb1) [QZY57807.1]
CBM50+CBM50 (1): K7H19_01415 [QZY58791.1]
CBM50+CBM50+CBM50 (1): K7H19_03640 [QZY59198.1]